DTTP biosynthesis in Chryseobacterium mucoviscidosis

Class: Pyrimidine metabolism. Proteins placed by automatic annotation (unreviewed entries).

Member: thymidylate synthase (EC 2.1.1.45). Genes: thyA (B0E34_09810, A0A202C1F8)
  dUMP + (6R)-5,10-methylene-5,6,7,8-tetrahydrofolate = 7,8-dihydrofolate + dTMP [RHEA:12104]
